Pathway: Galactose metabolism - Clostridium argentinense
KEGG pathway carg00052
Organism: Clostridium argentinense (Prokaryotes > Bacteria > Clostridia > Clostridium)
The steps and any description are KEGG's general ones. This genome's genes are matched to them by orthology.
Class: Metabolism > Carbohydrate metabolism

## Reactions
- D-Tagatose 6-phosphate <=> D-Tagatose 1,6-bisphosphate. D-Tagatose 6-phosphate + ATP <=> D-Tagatose 1,6-bisphosphate + ADP (R03236, EC 2.7.1.11, 2.7.1.144). Catalysed by 6-phosphofructokinase 1: RSJ17_17945; tagatose 6-phosphate kinase: RSJ17_13775; ATP-dependent phosphofructokinase / diphosphate-dependent phosphofructokinase: RSJ17_11895.
- D-Tagatose 1,6-bisphosphate <=> Glycerone phosphate + D-Glyceraldehyde 3-phosphate (R01069, EC 4.1.2.40). Catalysed by tagatose 1,6-diphosphate aldolase GatY/KbaY: RSJ17_13780.
- D-Tagatose 6-phosphate <=> D-Tagatose 1,6-bisphosphate. CTP + D-Tagatose 6-phosphate <=> CDP + D-Tagatose 1,6-bisphosphate (R03237, EC 2.7.1.11). Catalysed by 6-phosphofructokinase 1: RSJ17_17945.
- D-Tagatose 6-phosphate <=> D-Tagatose 1,6-bisphosphate. UTP + D-Tagatose 6-phosphate <=> UDP + D-Tagatose 1,6-bisphosphate (R03238, EC 2.7.1.11). Catalysed by 6-phosphofructokinase 1: RSJ17_17945.
- D-Tagatose 6-phosphate <=> D-Tagatose 1,6-bisphosphate. ITP + D-Tagatose 6-phosphate <=> IDP + D-Tagatose 1,6-bisphosphate (R03239, EC 2.7.1.11). Catalysed by 6-phosphofructokinase 1: RSJ17_17945.
- D-Glucose 1-phosphate <=> UDP-glucose. UTP + D-Glucose 1-phosphate <=> Diphosphate + UDP-glucose (R00289, EC 2.7.7.9). Catalysed by UTP--glucose-1-phosphate uridylyltransferase: RSJ17_04695, RSJ17_05490.
- D-Glucose 1-phosphate <=> alpha-D-Glucose 6-phosphate (R00959, EC 5.4.2.2). Catalysed by phosphoglucomutase: RSJ17_05320, RSJ17_21445.
- D-Galactosamine 6-phosphate => D-Tagatose 6-phosphate. D-Galactosamine 6-phosphate + H2O <=> D-Tagatose 6-phosphate + Ammonia (R08365, EC 3.5.99.-). Catalysed by D-galactosamine 6-phosphate deaminase/isomerase: RSJ17_13815.
